A KEGG organism pathway
Organism: Cervus canadensis (wapiti) (Eukaryotes > Animals > Mammals > Artiodactyla)
Derived from the reference map by orthology, which does not show that the pathway is active here.

[Interactions and regulation (reference wiring, genes placed by orthology)]
EGFR activates GRB2.
SOS1/SOS2 binds GRB2.
KRAS/122446047 [KRAS] binds GRB2.
KRAS/122446047 [KRAS] activates BRAF.
BRAF phosphorylates MAP2K1.
MAP2K1 phosphorylates MAPK3/MAPK1/122447261 [ERK].
MAPK3/MAPK1/122447261 [ERK] phosphorylates ETS1.
MAPK3/MAPK1/122447261 [ERK] inhibits ETV6.

[Genes]
SPIRE2 (122420417): spire [K02098]
SPIRE1 (122425350): spire [K02098]
PIWIL3 (122421376): aubergine [K02156]
PIWIL2 (122432112): aubergine [K02156]
122436473: aubergine [K02156]
PIWIL4 (122450379): aubergine [K02156]
PIWIL1 (122454441): aubergine [K02156]
122446681: LOW QUALITY PROTEIN: formin-2-like [K02184]
NOTCH1 (122442330): neurogenic locus notch homolog protein 1 [K02599]
CPEB2 (122428029): cytoplasmic polyadenylation element-binding protein [K02602]
CPEB3 (122446148): cytoplasmic polyadenylation element-binding protein [K02602]
CPEB4 (122454215): cytoplasmic polyadenylation element-binding protein [K02602]
CPEB1 (122455323): cytoplasmic polyadenylation element-binding protein [K02602]
ETS1 (122431322): protein C-ets-1 isoform X1 [K02678]
SOS1 (122441591): son of sevenless homolog 1 isoform X1 [K03099]
SOS2 (122443464): son of sevenless homolog 2 isoform X1 [K03099]
ETV6 (122423391): ETS translocation variant 6/7 [K03211]
EGFR (122424243): epidermal growth factor receptor [K04361; EC 2.7.10.1]
GRB2 (122436698): growth factor receptor-bound protein 2 [K04364]
BRAF (122438725): serine/threonine-protein kinase B-raf isoform X1 [K04365; EC 2.7.11.1]
MAP2K1 (122443062): dual specificity mitogen-activated protein kinase kinase 1 isoform X1 [K04368; EC 2.7.12.2]
MAPK3 (122433033): mitogen-activated protein kinase 3 [K04371; EC 2.7.11.24]
122447261: mitogen-activated protein kinase 1-like [K04371; EC 2.7.11.24]
MAPK1 (122455309): mitogen-activated protein kinase 1 [K04371; EC 2.7.11.24]
KRAS (122423876): GTPase KRas isoform X1 [K07827]
122446047: GTPase KRas [K07827]
NOTCH2 (122435310): neurogenic locus notch homolog protein 2 isoform X1 [K20994]
NOTCH3 (122440642): neurogenic locus notch homolog protein 3 isoform X1 [K20995]
NOTCH4 (122429904): neurogenic locus notch homolog protein 4 [K20996]

The pathway described above: Dorso-ventral axis formation - Cervus canadensis (wapiti)
KEGG pathway ccad04320
Class: Organismal Systems > Development and regeneration
